EMBL GEMs Halomonas daqiaonensis CGMCC 1 9150: Vitamins and Cofactor Biosynthesis
Organism: Halomonas daqiaonensis CGMCC 1 9150
3 reactions and 3 genes.
The model file names no subsystems; reactions are grouped by the subsystem or pathway that their identifiers have in BiGG, VMH, KEGG or MetaCyc, so a group may be only a fragment of its pathway.

reaction | equation | compartment | EC | gene rule | PMID
ACPS: Acyl Carrier Protein Synthase | CoA + H2O -> 2 H+ + Pantetheine 4'-phosphate + Adenosine 3',5'-bisphosphate | cytosol | 3.6.1.- | WP_089714566.1 | -
MTHFR: 5,10-methylenetetrahydrofolate reductase (FADH2) | FADH2 + H+ + 5,10-Methylenetetrahydrofolate -> 5-Methyltetrahydrofolate + FAD | cytosol | 1.7.99.5 | WP_089714743.1 | -
PPNCL: Phosphopantothenate-cysteine ligase | D-4'-Phosphopantothenate + CTP + L-Cysteine -> N-((R)-4-Phosphopantothenoyl)-L-cysteine + CDP + H+ + Phosphate | cytosol | 6.3.2.5 | WP_089712824.1 | -

Genes: WP_089714566.1, WP_089714743.1, WP_089712824.1